A KEGG organism pathway
Organism: Canis lupus familiaris (dog) (Eukaryotes > Animals > Mammals > Carnivora)
Genes are placed on KEGG's reference pathway by orthology. The organism may not use every step.

Reactions:
* 3-Methyl-2-oxobutanoic acid => L-Valine. L-Valine + 2-Oxoglutarate <=> 3-Methyl-2-oxobutanoic acid + L-Glutamate (R01214, EC 2.6.1.42). Catalysed by branched-chain amino acid aminotransferase: BCAT2 (484394), BCAT1 (486633).
* (S)-3-Methyl-2-oxopentanoic acid => L-Isoleucine. L-Isoleucine + 2-Oxoglutarate <=> (S)-3-Methyl-2-oxopentanoic acid + L-Glutamate (R02199, EC 2.6.1.42). Catalysed by branched-chain amino acid aminotransferase: BCAT2, BCAT1.
* L-Threonine => 2-Oxobutanoate. L-Threonine <=> 2-Oxobutanoate + Ammonia (R00996, EC 4.3.1.19). Catalysed by L-serine/L-threonine ammonia-lyase: SDSL (486282), SDS (486281).
* L-Leucine <=> 4-Methyl-2-oxopentanoate. L-Leucine + 2-Oxoglutarate <=> 4-Methyl-2-oxopentanoate + L-Glutamate (R01090, EC 2.6.1.42). Catalysed by branched-chain amino acid aminotransferase: BCAT2, BCAT1.

Compounds on the reference map, across all species:
Pyruvate; Acetyl-CoA; 2-Oxobutanoate; L-Leucine; 3-Methyl-2-oxobutanoic acid; L-Valine; L-Threonine; 4-Methyl-2-oxopentanoate; L-Isoleucine; (S)-3-Methyl-2-oxopentanoic acid; 2-Methylmaleate; alpha-Isopropylmalate; (R)-2-Methylmalate; 2-Isopropylmaleate; 3-Hydroxy-3-methyl-2-oxobutanoic acid; (2S)-2-Isopropyl-3-oxosuccinate; (R)-2,3-Dihydroxy-3-methylbutanoate; (2R,3S)-3-Isopropylmalate; (S)-2-Aceto-2-hydroxybutanoate; (R)-2,3-Dihydroxy-3-methylpentanoate; (S)-2-Acetolactate; D-erythro-3-Methylmalate; (R)-3-Hydroxy-3-methyl-2-oxopentanoate

Name of this pathway: Valine, leucine and isoleucine biosynthesis - Canis lupus familiaris (dog)
KEGG pathway cfa00290
Class: Metabolism > Amino acid metabolism

Related pathways:
* Glycine, serine and threonine metabolism; Valine, leucine and isoleucine degradation; Pyruvate metabolism

References:
* Xu H et al. Isoleucine biosynthesis in Leptospira interrogans serotype lai strain 56601 proceeds via a threonine-independent pathway. J Bacteriol 186:5400-9 (2004) doi:10.1128/JB.186.16.5400-5409.2004
